Organism: Pantherophis guttatus. Proteins placed by automatic annotation (unreviewed entries).

Sub-pathway: AMP from IMP
Step 1 of 2: adenylosuccinate synthase (EC 6.3.4.4). Genes: ADSS1 (A0A6P9BSQ7), ADSS2 (A0A6P9CMK7)
  IMP + L-aspartate + GTP = N(6)-(1,2-dicarboxyethyl)-AMP + GDP + phosphate + 2 H(+) [RHEA:15753]
Step 2 of 2: adenylosuccinate lyase (EC 4.3.2.2). Genes: ADSL (A0A6P9ALQ2)
  N(6)-(1,2-dicarboxyethyl)-AMP = fumarate + AMP [RHEA:16853]
  (2S)-2-[5-amino-1-(5-phospho-beta-D-ribosyl)imidazole-4-carboxamido]succinate = 5-amino-1-(5-phospho-beta-D-ribosyl)imidazole-4-carboxamide + fumarate [RHEA:23920]

Pathway: AMP biosynthesis via de novo pathway (purine metabolism) in Pantherophis guttatus.
